# RNA processing > pre-mRNA splicing > U2-type-intron-specific major spliceosome > U2 small nuclear ribonucleoprotein particle (snRNP) > protein factor (U2A)

Organism: Triticum aestivum
Source: MapMan bin assignment (PLAZA 5.0)

Genes assigned to this bin (5):
- LOC123087567 (U2 small nuclear ribonucleoprotein A')
- LOC123123853 (U2 small nuclear ribonucleoprotein A')
- LOC123114359 (U2 small nuclear ribonucleoprotein A')
- LOC123110046 (U2 small nuclear ribonucleoprotein A')
- LOC123114360 (U2 small nuclear ribonucleoprotein A')

Identifier: 16.2.1.2.1
Parent bin: RNA processing > pre-mRNA splicing > U2-type-intron-specific major spliceosome > U2 small nuclear ribonucleoprotein particle (snRNP)
